Organism: Mergibacter septicus. Proteins placed by automatic annotation (unreviewed entries).

Member: ribonucleoside-diphosphate reductase (EC 1.17.4.1). Genes: CEP48_03720 (A0A8D4IXT2)
  a 2'-deoxyribonucleoside 5'-diphosphate + [thioredoxin]-disulfide + H2O = a ribonucleoside 5'-diphosphate + [thioredoxin]-dithiol [RHEA:23252]
Other members. Genes: CEP48_03725 (A0A8D4IZX4)

Pathway: DNA replication (genetic information processing) in Mergibacter septicus.
